Fatty acid biosynthesis in Salipiger thiooxidans

Class: Lipid metabolism. Proteins placed by automatic annotation (unreviewed entries).

Member: enoyl-[acyl-carrier-protein] reductase (NADH) (EC 1.3.1.9). Genes: SAMN04488105_104125 (A0A1G7DDG8), SAMN04488105_111183 (A0A1G7HUW5), SAMN04488105_11263 (A0A1G7I6H4)
  a 2,3-saturated acyl-[ACP] + NAD(+) = a (2E)-enoyl-[ACP] + NADH + H(+) [RHEA:10240]
Member: beta-ketoacyl-[acyl-carrier-protein] synthase III (EC 2.3.1.180). Genes: fabH (SAMN04488105_11160, A0A1G7HNW5)
  malonyl-[ACP] + acetyl-CoA + H(+) = 3-oxobutanoyl-[ACP] + CO2 + CoA [RHEA:12080]
Member: 3-hydroxyacyl-[acyl-carrier-protein] dehydratase (EC 4.2.1.59). Genes: SAMN04488105_11266 (A0A1G7I6L7)
  a (3R)-hydroxyacyl-[ACP] = a (2E)-enoyl-[ACP] + H2O [RHEA:13097]
Member: 3-oxoacyl-[acyl-carrier-protein] reductase (EC 1.1.1.100). Genes: SAMN04488105_111173 (A0A1G7HV07)
  a (3R)-hydroxyacyl-[ACP] + NADP(+) = a 3-oxoacyl-[ACP] + NADPH + H(+) [RHEA:17397]
Member: beta-ketoacyl-[acyl-carrier-protein] synthase I (EC 2.3.1.41); beta-ketoacyl-[acyl-carrier-protein] synthase II (EC 2.3.1.179). Genes: SAMN04488105_10246 (A0A1G7BCF1)
  a fatty acyl-[ACP] + malonyl-[ACP] + H(+) = a 3-oxoacyl-[ACP] + holo-[ACP] + CO2 [RHEA:22836]
  (9Z)-hexadecenoyl-[ACP] + malonyl-[ACP] + H(+) = 3-oxo-(11Z)-octadecenoyl-[ACP] + holo-[ACP] + CO2 [RHEA:55040]
Other members. Genes: acpP (SAMN04488105_111174, A0A1G7HV24), SAMN04488105_1182 (A0A1G7KCV4)
